A KEGG organism pathway
Organism: Pseudoxanthomonas koreensis (Prokaryotes > Bacteria > other Gammaproteobacteria > Pseudoxanthomonas)
The steps and any description are KEGG's general ones. This genome's genes are matched to them by orthology.
Only part of this genome's gene assignments is listed here.

Reactions
* D-Glucose 1-phosphate => dTDP-glucose. dTTP + D-Glucose 1-phosphate <=> Diphosphate + dTDP-glucose (R02328, EC 2.7.7.24). Catalysed by glucose-1-phosphate thymidylyltransferase: rfbA (ACEJ41_09930).
* dTDP-glucose => dTDP-4-oxo-6-deoxy-D-glucose. dTDP-glucose <=> dTDP-4-oxo-6-deoxy-D-glucose + H2O (R06513, EC 4.2.1.46). Catalysed by dTDP-glucose 4,6-dehydratase: rfbB (ACEJ41_09935).

Name of this pathway: Acarbose and validamycin biosynthesis - Pseudoxanthomonas koreensis
KEGG pathway pkq00525
Class: Metabolism > Biosynthesis of other secondary metabolites
